AMP biosynthesis via de novo pathway in Rarobacter incanus

Class: Purine metabolism. Proteins placed by automatic annotation (unreviewed entries).

Sub-pathway: AMP from IMP
Step 1 of 2: adenylosuccinate synthase (EC 6.3.4.4). Genes: purA (FB389_1537, A0A542SQG5)
  IMP + L-aspartate + GTP = N(6)-(1,2-dicarboxyethyl)-AMP + GDP + phosphate + 2 H(+) [RHEA:15753]
